IMP biosynthesis via de novo pathway in Rugosibacter aromaticivorans

Class: Purine metabolism. Proteins placed by automatic annotation (unreviewed entries).

Sub-pathway: IMP from 5-formamido-1-(5-phospho-D-ribosyl)imidazole-4-carboxamide
Step 1 of 1: IMP cyclohydrolase (EC 3.5.4.10); phosphoribosylaminoimidazolecarboxamide formyltransferase (EC 2.1.2.3). Genes: purH (PG1C_02080, A0A0C5J7A1)
  IMP + H2O = 5-formamido-1-(5-phospho-D-ribosyl)imidazole-4-carboxamide [RHEA:18445]
  (6R)-10-formyltetrahydrofolate + 5-amino-1-(5-phospho-beta-D-ribosyl)imidazole-4-carboxamide = 5-formamido-1-(5-phospho-D-ribosyl)imidazole-4-carboxamide + (6S)-5,6,7,8-tetrahydrofolate [RHEA:22192]

Sub-pathway: N(1)-(5-phospho-D-ribosyl)glycinamide from 5-phospho-alpha-D-ribose 1-diphosphate
Step 1 of 2: amidophosphoribosyltransferase (EC 2.4.2.14). Genes: purF (PG1C_05505, A0A0C5J8U5)
  5-phospho-beta-D-ribosylamine + L-glutamate + diphosphate = 5-phospho-alpha-D-ribose 1-diphosphate + L-glutamine + H2O [RHEA:14905]
Step 2 of 2: phosphoribosylamine--glycine ligase (EC 6.3.4.13). Genes: purD (PG1C_02070, A0A0C5JJT3)
  5-phospho-beta-D-ribosylamine + glycine + ATP = N(1)-(5-phospho-beta-D-ribosyl)glycinamide + ADP + phosphate + H(+) [RHEA:17453]

Sub-pathway: N(2)-formyl-N(1)-(5-phospho-D-ribosyl)glycinamide from N(1)-(5-phospho-D-ribosyl)glycinamide (10-formyl THF route)
Step 1 of 1: phosphoribosylglycinamide formyltransferase 1 (EC 2.1.2.2). Genes: purN (PG1C_07255, A0A0C5J993)
  N(1)-(5-phospho-beta-D-ribosyl)glycinamide + (6R)-10-formyltetrahydrofolate = N(2)-formyl-N(1)-(5-phospho-beta-D-ribosyl)glycinamide + (6S)-5,6,7,8-tetrahydrofolate + H(+) [RHEA:15053]

Sub-pathway: N(2)-formyl-N(1)-(5-phospho-D-ribosyl)glycinamide from N(1)-(5-phospho-D-ribosyl)glycinamide (formate route)
Step 1 of 1: phosphoribosylglycinamide formyltransferase 2 (EC 6.3.1.21). Genes: purT (PG1C_01440, A0A0C5J761)
  N(1)-(5-phospho-beta-D-ribosyl)glycinamide + formate + ATP = N(2)-formyl-N(1)-(5-phospho-beta-D-ribosyl)glycinamide + ADP + phosphate + H(+) [RHEA:24829]

Sub-pathway: 5-amino-1-(5-phospho-D-ribosyl)imidazole from N(2)-formyl-N(1)-(5-phospho-D-ribosyl)glycinamide
Step 1 of 2: phosphoribosylformylglycinamidine synthase (EC 6.3.5.3). Genes: purL (PG1C_07775, A0A0C5JLV7)
  N(2)-formyl-N(1)-(5-phospho-beta-D-ribosyl)glycinamide + L-glutamine + ATP + H2O = 2-formamido-N(1)-(5-O-phospho-beta-D-ribosyl)acetamidine + L-glutamate + ADP + phosphate + H(+) [RHEA:17129]
Step 2 of 2: phosphoribosylformylglycinamidine cyclo-ligase (EC 6.3.3.1). Genes: purM (PG1C_03245, A0A0C5J734)
  2-formamido-N(1)-(5-O-phospho-beta-D-ribosyl)acetamidine + ATP = 5-amino-1-(5-phospho-beta-D-ribosyl)imidazole + ADP + phosphate + H(+) [RHEA:23032]

Sub-pathway: 5-amino-1-(5-phospho-D-ribosyl)imidazole-4-carboxylate from 5-amino-1-(5-phospho-D-ribosyl)imidazole (N5-CAIR route)
Step 1 of 2: 5-(carboxyamino)imidazole ribonucleotide synthase (EC 6.3.4.18). Genes: purK (PG1C_09860, A0A0C5J0S5)
  5-amino-1-(5-phospho-beta-D-ribosyl)imidazole + hydrogencarbonate + ATP = 5-carboxyamino-1-(5-phospho-D-ribosyl)imidazole + ADP + phosphate + 2 H(+) [RHEA:19317]
Step 2 of 2: 5-(carboxyamino)imidazole ribonucleotide mutase (EC 5.4.99.18). Genes: purE (PG1C_06155, A0A0C5J940), purE (PG1C_09865, A0A0C5JA89)
  5-carboxyamino-1-(5-phospho-D-ribosyl)imidazole + H(+) = 5-amino-1-(5-phospho-D-ribosyl)imidazole-4-carboxylate [RHEA:13193]

Sub-pathway: 5-amino-1-(5-phospho-D-ribosyl)imidazole-4-carboxamide from 5-amino-1-(5-phospho-D-ribosyl)imidazole-4-carboxylate
Step 1 of 2: phosphoribosylaminoimidazolesuccinocarboxamide synthase (EC 6.3.2.6). Genes: purC (PG1C_12265, A0A0C5JB67)
  5-amino-1-(5-phospho-D-ribosyl)imidazole-4-carboxylate + L-aspartate + ATP = (2S)-2-[5-amino-1-(5-phospho-beta-D-ribosyl)imidazole-4-carboxamido]succinate + ADP + phosphate + 2 H(+) [RHEA:22628]
Step 2 of 2: adenylosuccinate lyase (EC 4.3.2.2). Genes: PG1C_11860 (A0A0C5JB18)
  (2S)-2-[5-amino-1-(5-phospho-beta-D-ribosyl)imidazole-4-carboxamido]succinate = 5-amino-1-(5-phospho-beta-D-ribosyl)imidazole-4-carboxamide + fumarate [RHEA:23920]
  N(6)-(1,2-dicarboxyethyl)-AMP = fumarate + AMP [RHEA:16853]

Sub-pathway: formate from 10-formyl-5,6,7,8-tetrahydrofolate
Step 1 of 1: formyltetrahydrofolate deformylase (EC 3.5.1.10). Genes: purU (PG1C_13755, A0A0C5JPG9)
  (6R)-10-formyltetrahydrofolate + H2O = (6S)-5,6,7,8-tetrahydrofolate + formate + H(+) [RHEA:19833]
